# Taurine and hypotaurine metabolism - Marichromatium purpuratum
KEGG pathway mpur00430
Organism: Marichromatium purpuratum (Prokaryotes > Bacteria > other Gammaproteobacteria > Marichromatium)
Projected from a reference pathway through KEGG orthologs, so not all of it need apply to this organism.
Only part of this genome's gene assignments is listed here.
Class: Metabolism > Metabolism of other amino acids

Phosphate acetyltransferase-acetate kinase pathway, acetyl-CoA => acetate (module M00579, complete in this genome):
(1) Acetyl-CoA <=> Acetyl phosphate. Acetyl-CoA + Orthophosphate <=> CoA + Acetyl phosphate (R00230, EC 2.3.1.8). Catalysed by phosphate acetyltransferase: MARPU_01865.
(2) Acetyl phosphate <=> Acetate. ATP + Acetate <=> ADP + Acetyl phosphate (R00315, EC 2.7.2.1). Catalysed by acetate kinase: MARPU_01870.

Further reactions:
  L-Cysteate => Taurine. L-Cysteate <=> Taurine + CO2 (R01682, EC 4.1.1.15). Catalysed by glutamate decarboxylase: MARPU_15615.
  3-Sulfino-L-alanine => Hypotaurine. 3-Sulfino-L-alanine <=> Hypotaurine + CO2 (R02466, EC 4.1.1.15). Catalysed by glutamate decarboxylase: MARPU_15615.

Modules complete in this genome:
  Phosphate acetyltransferase-acetate kinase pathway, acetyl-CoA => acetate (M00579)
